A KEGG organism pathway
Organism: Candidatus Cloacimonas acidaminovorans (Prokaryotes > Bacteria > Cloacimonadota > Cloacimonas)
The steps and any description are KEGG's general ones. This genome's genes are matched to them by orthology.

Reaction sequence 1
1) D-Fructose 6-phosphate <=> D-Mannose 6-phosphate. D-Mannose 6-phosphate <=> D-Fructose 6-phosphate (R00772, EC 5.3.1.8). Catalysed by mannose-6-phosphate isomerase: CLOAM1580.
2) D-Mannose 6-phosphate <=> D-Mannose 1-phosphate (R01818, EC 5.4.2.8). Catalysed by phosphomannomutase: CLOAM1012; phosphomannomutase / phosphoglucomutase: cpsG (CLOAM0516).
3) D-Mannose 1-phosphate => GDP-mannose. GTP + D-Mannose 1-phosphate <=> Diphosphate + GDP-mannose (R00885, EC 2.7.7.13). Catalysed by mannose-1-phosphate guanylyltransferase: CLOAM0349.

Further reactions
  D-Fructose 6-phosphate => D-Fructose 1,6-bisphosphate. ATP + D-Fructose 6-phosphate <=> ADP + D-Fructose 1,6-bisphosphate (R00756, EC 2.7.1.11). Catalysed by ATP-dependent phosphofructokinase / diphosphate-dependent phosphofructokinase: pfk (CLOAM0626), pfp (CLOAM1211).
  D-Fructose 6-phosphate <=> D-Fructose 1,6-bisphosphate. Diphosphate + D-Fructose 6-phosphate <=> Orthophosphate + D-Fructose 1,6-bisphosphate (R00764, EC 2.7.1.90). Catalysed by ATP-dependent phosphofructokinase / diphosphate-dependent phosphofructokinase: pfk, pfp.
  D-Fructose 1,6-bisphosphate <=> D-Glyceraldehyde 3-phosphate. D-Fructose 1,6-bisphosphate <=> Glycerone phosphate + D-Glyceraldehyde 3-phosphate (R01068, EC 4.1.2.13). Catalysed by fructose-bisphosphate aldolase, class II: fbaA (CLOAM1837).
  D-Glyceraldehyde 3-phosphate <=> Glycerone phosphate (R01015, EC 5.3.1.1). Catalysed by triosephosphate isomerase (TIM): tpiA (CLOAM1668).
  D-Fructose 1-phosphate <=> Glycerone phosphate + D-Glyceraldehyde (R02568, EC 4.1.2.13). Catalysed by fructose-bisphosphate aldolase, class II: fbaA.
  GDP-mannose => GDP-D-mannuronate. GDP-mannose + H2O + 2 NAD+ <=> GDP-D-mannuronate + 2 NADH + 2 H+ (R00880, EC 1.1.1.132). Catalysed by GDP-mannose 6-dehydrogenase: CLOAM0663.
  L-Rhamnulose 1-phosphate => (S)-Lactaldehyde + Glycerone phosphate. L-Rhamnulose 1-phosphate <=> Glycerone phosphate + (S)-Lactaldehyde (R02263, EC 4.1.2.19). Catalysed by rhamnulose-1-phosphate aldolase: CLOAM1199.
  D-Allose 6-phosphate <=> D-Allulose 6-phosphate (R09030, EC 5.3.1.6). Catalysed by ribose 5-phosphate isomerase B: rpiB (CLOAM0751).

The pathway described above: Fructose and mannose metabolism - Candidatus Cloacimonas acidaminovorans
KEGG pathway caci00051
Class: Metabolism > Carbohydrate metabolism

Modules complete in this genome
  GDP-Man biosynthesis, Fru-6P => GDP-Man (M01000)
